Organism: Edaphochlamys debaryana. Proteins placed by automatic annotation (unreviewed entries).

Sub-pathway: CDP-diacylglycerol from sn-glycerol 3-phosphate
Step 1 of 3: glycerol-3-phosphate 1-O-acyltransferase (EC 2.3.1.15). Genes: HYH03_016071 (A0A835XL05)
  sn-glycerol 3-phosphate + an acyl-CoA = a 1-acyl-sn-glycero-3-phosphate + CoA [RHEA:15325]
Step 3 of 3: phosphatidate cytidylyltransferase (EC 2.7.7.41). Genes: HYH03_017048 (A0A835XHW5), HYH03_007346 (A0A835Y286)
  a 1,2-diacyl-sn-glycero-3-phosphate + CTP + H(+) = a CDP-1,2-diacyl-sn-glycerol + diphosphate [RHEA:16229]

Not placed at a step:
Other members. Genes: HYH03_001071 (A0A836C6U0)

Pathway: CDP-diacylglycerol biosynthesis (phospholipid metabolism) in Edaphochlamys debaryana.
